Organism: Bos taurus
EC: 1.14.14.14

## Reactions catalysed
19-Oxoandrost-4-ene-3,17-dione + Oxygen + Reduced flavoprotein => Estrone + Formic acid + Water + Oxidized flavoprotein
19-Oxotestosterone + Oxygen + Reduced flavoprotein => Estradiol + Formic acid + Oxidized flavoprotein
19-Hydroxyandrost-4-ene-3,17-dione + Oxygen + Reduced flavoprotein => 19-Oxoandrost-4-ene-3,17-dione + 2 Water + Oxidized flavoprotein
19-Hydroxytestosterone + Oxygen + Reduced flavoprotein => 19-Oxotestosterone + 2 Water + Oxidized flavoprotein
Androstenedione + Oxygen + Reduced flavoprotein => 19-Hydroxyandrost-4-ene-3,17-dione + Water + Oxidized flavoprotein
Testosterone + Oxygen + Reduced flavoprotein => 19-Hydroxytestosterone + Water + Oxidized flavoprotein

## Function
Catalyzes the formation of aromatic C18 estrogens from C19 androgens.

Enzyme or complex: Cytochrome P450 19A1 (Aromatase, CYP19A1, UniProt Q29453)